Organism: Eptatretus burgeri. Proteins placed by automatic annotation (unreviewed entries).

Other members. Genes: ENSEBUG00000013423.1 (A0A8C4QXD1)

Pathway: 7,8-dihydroneopterin triphosphate biosynthesis (cofactor biosynthesis) in Eptatretus burgeri.
